A KEGG organism pathway
Organism: Nocardioides aromaticivorans (Prokaryotes > Bacteria > Actinomycetota > Nocardioides)
Projected from a reference pathway through KEGG orthologs, so not all of it need apply to this organism.

Reactions
  Phosphatidate => CDP-diacylglycerol. CTP + Phosphatidate <=> Diphosphate + CDP-diacylglycerol (R01799, EC 2.7.7.41). Catalysed by phosphatidate cytidylyltransferase: CFH99_16945.
  1,2-Diacyl-sn-glycerol => Phosphatidate. ATP + 1,2-Diacyl-sn-glycerol <=> ADP + Phosphatidate (R02240, EC 2.7.1.107). Catalysed by diacylglycerol kinase (ATP): CFH99_12555.
  Phosphatidylcholine => Choline phosphate + 1,2-Diacyl-sn-glycerol. Phosphatidylcholine + H2O <=> 1,2-Diacyl-sn-glycerol + Choline phosphate (R01312, EC 3.1.4.3). Catalysed by phospholipase C: CFH99_10270.
  sn-Glycero-3-phosphocholine => sn-Glycerol 3-phosphate + Choline. sn-Glycero-3-phosphocholine + H2O <=> Choline + sn-Glycerol 3-phosphate (R01030, EC 3.1.4.46). Catalysed by glycerophosphoryl diester phosphodiesterase: CFH99_07435, CFH99_12445, CFH99_23265.
  sn-Glycerol 3-phosphate <=> Glycerone phosphate. sn-Glycerol 3-phosphate + NAD+ <=> Glycerone phosphate + NADH + H+ (R00842, EC 1.1.1.94). Catalysed by glycerol-3-phosphate dehydrogenase (NAD(P)+): CFH99_17265.
  1-Acyl-sn-glycerol 3-phosphate => Phosphatidate. Phosphatidate + CoA <=> 1-Acyl-sn-glycerol 3-phosphate + Acyl-CoA (R02241, EC 2.3.1.51). Catalysed by 1-acyl-sn-glycerol-3-phosphate acyltransferase: CFH99_10485, CFH99_12005, CFH99_14865, CFH99_15155.
  sn-Glycerol 3-phosphate <=> Glycerone phosphate. sn-Glycerol 3-phosphate + NADP+ <=> Glycerone phosphate + NADPH + H+ (R00844, EC 1.1.1.94). Catalysed by glycerol-3-phosphate dehydrogenase (NAD(P)+): CFH99_17265.
  sn-Glycerol 3-phosphate <=> Glycerone phosphate. sn-Glycerol 3-phosphate + FAD <=> Glycerone phosphate + FADH2 (R00848, EC 1.1.5.3). Catalysed by glycerol-3-phosphate dehydrogenase: CFH99_12970, CFH99_23550.
  sn-Glycerol 3-phosphate => CDP-glycerol. CTP + sn-Glycerol 3-phosphate <=> Diphosphate + CDP-glycerol (R00856, EC 2.7.7.39). Catalysed by glycerol-3-phosphate cytidylyltransferase: CFH99_16445, CFH99_20595.
  Phosphatidylethanolamine => Ethanolamine phosphate + 1,2-Diacyl-sn-glycerol. Phosphatidylethanolamine + H2O <=> 1,2-Diacyl-sn-glycerol + Ethanolamine phosphate (R02052, EC 3.1.4.3). Catalysed by phospholipase C: CFH99_10270.
  sn-Glycero-3-phosphoethanolamine => Ethanolamine + sn-Glycerol 3-phosphate. sn-Glycero-3-phosphoethanolamine + H2O <=> Ethanolamine + sn-Glycerol 3-phosphate (R01470, EC 3.1.4.46). Catalysed by glycerophosphoryl diester phosphodiesterase: CFH99_07435, CFH99_12445, CFH99_23265.
  CDP-diacylglycerol => Phosphatidylglycerophosphate. CDP-diacylglycerol + sn-Glycerol 3-phosphate <=> CMP + Phosphatidylglycerophosphate (R01801, EC 2.7.8.5). Catalysed by CDP-diacylglycerol---glycerol-3-phosphate 3-phosphatidyltransferase: pgsA (CFH99_14470).
  Phosphatidylglycerol => 1,2-Diacyl-sn-glycerol + 1,2-Diacyl-sn-glycerol. Phosphatidylglycerol + H2O <=> 1,2-Diacyl-sn-glycerol + sn-Glycerol 3-phosphate (R02027, EC 3.1.4.3). Catalysed by phospholipase C: CFH99_10270.
  CDP-diacylglycerol + Phosphatidylglycerol => Cardiolipin. Phosphatidylglycerol + CDP-diacylglycerol <=> Cardiolipin + CMP (R02030, EC 2.7.8.41). Catalysed by cardiolipin synthase (CMP-forming): CFH99_12180.
  Phosphatidylglycerol => Cardiolipin. 2 Phosphatidylglycerol <=> Cardiolipin + Glycerol (R07390, EC 2.7.8.-). Catalysed by cardiolipin synthase A/B: cls (CFH99_09210), CFH99_11525.

The pathway described above: Glycerophospholipid metabolism - Nocardioides aromaticivorans
KEGG pathway naro00564
Class: Metabolism > Lipid metabolism
